Arginine biosynthesis - Tardiphaga alba
KEGG pathway talz00220
Organism: Tardiphaga alba (Prokaryotes > Bacteria > Alphaproteobacteria > Tardiphaga)
Projected from a reference pathway through KEGG orthologs, so not all of it need apply to this organism.
Class: Metabolism > Amino acid metabolism

Ornithine biosynthesis, glutamate => ornithine (module M00028, complete in this genome)
Step 1: L-Glutamate => N-Acetyl-L-glutamate. Acetyl-CoA + L-Glutamate <=> CoA + N-Acetyl-L-glutamate (R00259, EC 2.3.1.1). Catalysed by glutamate N-acetyltransferase / amino-acid N-acetyltransferase: argJ (RPMA_25360).
Step 2: N-Acetyl-L-glutamate => N-Acetyl-L-glutamate 5-phosphate. ATP + N-Acetyl-L-glutamate <=> ADP + N-Acetyl-L-glutamate 5-phosphate (R02649, EC 2.7.2.8). Catalysed by acetylglutamate kinase: argB (RPMA_04740).
Step 3: N-Acetyl-L-glutamate 5-phosphate => N-Acetyl-L-glutamate 5-semialdehyde. N-Acetyl-L-glutamate 5-semialdehyde + Orthophosphate + NADP+ <=> N-Acetyl-L-glutamate 5-phosphate + NADPH + H+ (R03443, EC 1.2.1.38). Catalysed by N-acetyl-gamma-glutamyl-phosphate reductase: RPMA_14270.
Step 4: N-Acetyl-L-glutamate 5-semialdehyde => N-Acetylornithine. N-Acetylornithine + 2-Oxoglutarate <=> N-Acetyl-L-glutamate 5-semialdehyde + L-Glutamate (R02283, EC 2.6.1.11). Catalysed by acetylornithine/N-succinyldiaminopimelate aminotransferase: RPMA_02865.
Step 5: N-Acetylornithine => L-Ornithine. N-Acetylornithine + H2O <=> Acetate + L-Ornithine (R00669, EC 3.5.1.16). Catalysed by acetylornithine deacetylase: RPMA_06135. Alternatively: N-Acetylornithine + L-Glutamate <=> L-Ornithine + N-Acetyl-L-glutamate (R02282, EC 2.3.1.35). Catalysed by glutamate N-acetyltransferase / amino-acid N-acetyltransferase: argJ.

Arginine biosynthesis, ornithine => arginine (module M00844, complete in this genome)
Step 1: Carbamoyl phosphate + L-Ornithine => L-Citrulline. Carbamoyl phosphate + L-Ornithine <=> Orthophosphate + L-Citrulline (R01398, EC 2.1.3.3). Catalysed by ornithine carbamoyltransferase: argF (RPMA_02870).
Step 2: L-Citrulline + L-Aspartate => N-(L-Arginino)succinate. ATP + L-Citrulline + L-Aspartate <=> AMP + Diphosphate + N-(L-Arginino)succinate (R01954, EC 6.3.4.5). Catalysed by argininosuccinate synthase: argG (RPMA_01970).
Step 3: N-(L-Arginino)succinate => L-Arginine + Fumarate. N-(L-Arginino)succinate <=> Fumarate + L-Arginine (R01086, EC 4.3.2.1). Catalysed by argininosuccinate lyase: argH (RPMA_04310).

Ornithine-ammonia cycle (module M00978, partly present)
Step 1: Ammonia => L-Glutamine. ATP + L-Glutamate + Ammonia <=> ADP + Orthophosphate + L-Glutamine (R00253, EC 6.3.1.2). Catalysed by glutamine synthetase: RPMA_14280, glnA (RPMA_16445), RPMA_22775.
Step 2: L-Glutamine => Carbamoyl phosphate. 2 ATP + L-Glutamine + HCO3- + H2O <=> 2 ADP + Orthophosphate + L-Glutamate + Carbamoyl phosphate (R00575, EC 6.3.5.5). Catalysed by carbamoyl-phosphate synthase large subunit: carB (RPMA_23925); carbamoyl-phosphate synthase small subunit: carA (RPMA_23900).
Step 3: Carbamoyl phosphate => L-Citrulline. Reaction R01398 (argF), as in step 1 of module M00844.
Step 4: L-Citrulline => N-(L-Arginino)succinate. Reaction R01954 (argG), as in step 2 of module M00844.
Step 5: N-(L-Arginino)succinate => L-Arginine. Reaction R01086 (argH), as in step 3 of module M00844.
Step 6: L-Arginine => CO2 + Ammonia. Reaction R13308. No gene is listed for this step.

Further reactions
- N-Acetyl-L-citrulline => L-Citrulline. N-Acetyl-L-citrulline + H2O <=> Acetate + L-Citrulline (R09107, EC 3.5.1.16). Catalysed by acetylornithine deacetylase: RPMA_06135.
- L-Arginine => L-Ornithine + Urea. L-Arginine + H2O <=> L-Ornithine + Urea (R00551, EC 3.5.3.1). Catalysed by arginase: rocF (RPMA_06940).
- L-Glutamate <=> Ammonia. L-Glutamate + NADP+ + H2O <=> 2-Oxoglutarate + Ammonia + NADPH + H+ (R00248, EC 1.4.1.4). Catalysed by glutamate dehydrogenase (NADP+): RPMA_26930.
- L-Glutamine => Ammonia. L-Glutamine + H2O <=> L-Glutamate + Ammonia (R00256, EC 3.5.1.2, 6.3.5.5). Catalysed by glutaminase: RPMA_14290; carbamoyl-phosphate synthase large subunit: carB; carbamoyl-phosphate synthase small subunit: carA; phosphoribosylformylglycinamidine synthase subunit PurQ / glutaminase: purQ (RPMA_19820).
- Urea-1-carboxylate => CO2. Urea-1-carboxylate + H2O <=> 2 CO2 + 2 Ammonia (R00005, EC 3.5.1.54). Catalysed by allophanate hydrolase: atzF (RPMA_02775).
- Urea => Ammonia + HCO3-. Urea + 2 H2O <=> HCO3- + 2 Ammonia (R13420, EC 3.5.1.5). Catalysed by urease subunit alpha: ureC (RPMA_23265); urease subunit beta: RPMA_23270; urease subunit gamma: RPMA_23275.
- 2-Oxoglutarate => L-Glutamate. L-Aspartate + 2-Oxoglutarate <=> Oxaloacetate + L-Glutamate (R00355, EC 2.6.1.1). Catalysed by aspartate aminotransferase: RPMA_21840.

Compounds on the reference map, across all species
CO2; Ammonia; L-Glutamate; 2-Oxoglutarate; L-Aspartate; L-Arginine; L-Glutamine; L-Ornithine; Urea; Fumarate; Carbamoyl phosphate; L-Citrulline; N-Acetylornithine; N-Acetyl-L-glutamate; Urea-1-carboxylate; N-Acetyl-L-glutamate 5-semialdehyde; N-(L-Arginino)succinate; N-Acetyl-L-glutamate 5-phosphate; N-Acetyl-L-citrulline; LysW-L-glutamate; LysW-L-glutamyl 5-phosphate; LysW-L-glutamate 5-semialdehyde; LysW-L-ornithine

Modules complete in this genome
- Ornithine biosynthesis, glutamate => ornithine (M00028)
- Arginine biosynthesis, ornithine => arginine (M00844)

Related pathways
- Citrate cycle (TCA cycle); Pyrimidine metabolism; Alanine, aspartate and glutamate metabolism; Arginine and proline metabolism; D-Amino acid metabolism; Nitrogen metabolism
